Carbohydrate-active enzymes of one genome, by CAZy family (locus or protein name [GenBank protein]).
Glycoside Hydrolases (GH) in 45 proteins; GlycosylTransferases (GT) in 40 proteins; Carbohydrate Esterases (CE) in 6 proteins; Carbohydrate-Binding Modules (CBM) in 9 proteins

GH1 (3): C6P57_11750 [AVM04403.1]; C6P57_16590 [AVM05276.1]; C6P57_17460 [AVM06695.1]
GH2 (3): C6P57_06240 (LacZ) [AVM03445.1]; C6P57_15420 [AVM05063.1]; C6P57_22895 [AVM06403.1]
GH3 (2): C6P57_20270 [AVM05944.1]; C6P57_01775 [AVM02658.1]
GH4 (3): C6P57_09560 [AVM04028.1]; C6P57_11955 [AVM04439.1]; C6P57_22260 [AVM06288.1]
GH8 (1): C6P57_13005 [AVM04621.1]
GH13 (3): C6P57_08895 (TreC) [AVM03908.1]; C6P57_12750 [AVM04576.1]; C6P57_00710 [AVM02482.1]
GH23 (3): C6P57_16260 [AVM05213.1]; C6P57_07960 [AVM06622.1]; C6P57_01395 [AVM02597.1]
GH23+CBM50+CBM50 (1): C6P57_06785 [AVM03542.1]
GH24 (3): C6P57_23260 [AVM06468.1]; C6P57_00435 [AVM02431.1]; C6P57_05085 [AVM03239.1]
GH25 (1): C6P57_20425 [AVM05973.1]
GH31 (3): C6P57_12245 [AVM04485.1]; C6P57_10875 [AVM04255.1]; C6P57_12205 [AVM04479.1]
GH37 (2): C6P57_01375 (TreA) [AVM02593.1]; C6P57_13075 (TreF) [AVM04634.1]
GH38 (1): C6P57_04030 [AVM03064.1]
GH63 (1): C6P57_15400 [AVM05059.1]
GH65 (1): C6P57_00675 [AVM02475.1]
GH73 (1): C6P57_01905 (FlgJ) [AVM02684.1]
GH77 (1): C6P57_13625 [AVM04735.1]
GH102 (1): C6P57_16965 [AVM05345.1]
GH103 (1): C6P57_17535 [AVM05450.1]
GH127 (1): C6P57_12675 [AVM04561.1]
GH186 (2): C6P57_02070 (MdoG) [AVM06580.1]; C6P57_00200 (MdoD) [AVM02393.1]
GHnc (2): C6P57_12755 [AVM04577.1]; C6P57_01825 [AVM02668.1]
GT2 (10): C6P57_12995 (BcsA) [AVM04619.1]; C6P57_20900 (fragment) [AVM06062.1]; C6P57_20775 [AVM06037.1]; C6P57_20755 [AVM06033.1]; C6P57_12460 [AVM04522.1]; C6P57_02195 (PgaC) [AVM02736.1]; C6P57_19605 [AVM05822.1]; C6P57_12425 [AVM04515.1]; C6P57_02065 [AVM02715.1]; C6P57_20605 [AVM06006.1]
GT4 (5): C6P57_12380 [AVM04510.1]; C6P57_20830 (WcaL) [AVM06048.1]; C6P57_20765 (WcaC) [AVM06035.1]; C6P57_20895 [AVM06061.1]; C6P57_20800 (WcaI) [AVM06042.1]
GT5 (1): C6P57_13550 [AVM04721.1]
GT8 (2): C6P57_12420 [AVM04514.1]; C6P57_12390 [AVM04512.1]
GT9 (3): C6P57_12435 [AVM04517.1]; C6P57_12440 [AVM04518.1]; C6P57_12375 [AVM04509.1]
GT19 (1): C6P57_06935 [AVM03565.1]
GT20 (1): C6P57_21360 [AVM06126.1]
GT26 (1): C6P57_11375 [AVM04340.1]
GT28 (1): C6P57_07425 (MurG) [AVM03660.1]
GT30 (1): C6P57_12370 [AVM04508.1]
GT35 (2): C6P57_13555 [AVM04722.1]; C6P57_13620 [AVM04734.1]
GT51 (4): C6P57_14725 [AVM04937.1]; C6P57_18340 [AVM05589.1]; C6P57_07110 (MrcB) [AVM03599.1]; C6P57_13745 [AVM04757.1]
GT56 (1): C6P57_11385 [AVM04342.1]
GT83 (1): C6P57_19590 [AVM05819.1]
GT107+GT107 (1): C6P57_16145 [AVM05194.1]
GT119 (2): C6P57_04540 [AVM03148.1]; C6P57_07430 [AVM03661.1]
GT120 (1): C6P57_11380 [AVM04341.1]
GT121 (1): C6P57_12430 [AVM04516.1]
GT135 (1): C6P57_20890 [AVM06060.1]
CE4+GH153 (1): C6P57_02190 [AVM02735.1]
CE8 (1): C6P57_03835 [AVM03028.1]
CE9 (2): C6P57_04340 [AVM03119.1]; C6P57_15095 (NagA) [AVM05006.1]
CE11 (1): C6P57_07395 (LpxC) [AVM03654.1]
CEnc (1): C6P57_08485 [AVM06627.1]
CBM5+CBM5+CBM5+CBM5+CBM5+GH18 (1): C6P57_14075 [AVM04817.1]
CBM34+GH13 (1): C6P57_05940 [AVM03393.1]
CBM48+GH13 (2): C6P57_13535 [AVM04718.1]; C6P57_13540 [AVM04719.1]
CBM50 (4): C6P57_21560 [AVM06163.1]; C6P57_16780 [AVM05314.1]; C6P57_17720 [AVM05481.1]; C6P57_17330 [AVM05413.1]

The entry described above is Escherichia coli AS19-RrmA-.